MapMan bin: Lipid metabolism > lipid trafficking > endoplasmic reticulum-plastid lipid transfer > lipid trafficking cofactor (TGD4)
Species: Elaeis guineensis
Database: MapMan bin assignment (PLAZA 5.0)
Identifier: 5.8.2.3
Parent bin: Lipid metabolism > lipid trafficking > endoplasmic reticulum-plastid lipid transfer

Genes assigned to this bin (2):
- p5.00_sc00122_p0019
- p5.00_sc00188_p0016
